D-glycero-D-manno-heptose 7-phosphate biosynthesis in Brenneria corticis

Class: Carbohydrate biosynthesis. Proteins placed by automatic annotation (unreviewed entries).

Sub-pathway: D-glycero-alpha-D-manno-heptose 7-phosphate and D-glycero-beta-D-manno-heptose 7-phosphate from sedoheptulose 7-phosphate
Step 1 of 1: D-sedoheptulose-7-phosphate isomerase (EC 5.3.1.28). Genes: gmhA (DDT56_17010, A0A2U1TT54)
  2 D-sedoheptulose 7-phosphate = D-glycero-alpha-D-manno-heptose 7-phosphate + D-glycero-beta-D-manno-heptose 7-phosphate [RHEA:27489]
